L-serine biosynthesis in Pseudochrobactrum asaccharolyticum

Class: Amino-acid biosynthesis. Proteins placed by automatic annotation (unreviewed entries).

Sub-pathway: L-serine from 3-phospho-D-glycerate
Step 1 of 3: phosphoglycerate dehydrogenase (EC 1.1.1.95). Genes: DFR47_106162 (A0A366DUB1)
  (2R)-3-phosphoglycerate + NAD(+) = 3-phosphooxypyruvate + NADH + H(+) [RHEA:12641]
Step 2 of 3: phosphoserine transaminase (EC 2.6.1.52). Genes: DFR47_106161 (A0A366DV44)
  O-phospho-L-serine + 2-oxoglutarate = 3-phosphooxypyruvate + L-glutamate [RHEA:14329]
Step 3 of 3: phosphoserine phosphatase (EC 3.1.3.3). Genes: DFR47_104275 (A0A366DXV0)
  O-phospho-L-serine + H2O = L-serine + phosphate [RHEA:21208]
  O-phospho-D-serine + H2O = D-serine + phosphate [RHEA:24873]
